Protein translocation > nucleus > nucleocytoplasmic transport > cargo receptor activities > transport karyopherin (XPO5)
Citrus clementina, MapMan bin assignment (PLAZA 5.0)

Identifier: 23.5.1.2.13
Parent bin: Protein translocation > nucleus > nucleocytoplasmic transport > cargo receptor activities

Genes assigned to this bin (1):
- LOC18040474 (protein HASTY 1)
